Solute transport > carrier-mediated transport > BART superfamily
Schrenkiella parvula, MapMan bin assignment (PLAZA 5.0)

Identifier: 24.2.5
Parent bin: Solute transport > carrier-mediated transport
Child terms with annotated genes: Solute transport > carrier-mediated transport > BART superfamily > BASS family (7); Solute transport > carrier-mediated transport > BART superfamily > AEC family (15)

Solute transport > carrier-mediated transport > BART superfamily > BASS family (7):
Sp5g06340, Sp7g09790, Sp5g33650, Sp6g05480, Sp3g22950, Sp7g20900, Sp4g21150

Solute transport > carrier-mediated transport > BART superfamily > AEC family (15):
Sp5g26260, Sp6g18810, Sp5g31680, Sp3g30850, Sp2g12860, Sp5g26110, Sp1g38050, Sp6g27620, Sp1g18630, Sp5g31690, Sp5g32230, Sp2g30710, Sp5g28750, Sp1g20520, Sp6g28970
